# Cationic antimicrobial peptide (CAMP) resistance - Opitutaceae bacterium TAV5
KEGG pathway obt01503
Organism: Opitutaceae bacterium TAV5 (Prokaryotes > Bacteria > Verrucomicrobiota > unclassified Opitutaceae)
Derived from the reference map by orthology, which does not show that the pathway is active here.
Class: Human Diseases > Drug resistance: antimicrobial

[Interactions and regulation (reference wiring, genes placed by orthology)]
* OPIT5_01695 [acrA] group (OPIT5_01695 [acrA], OPIT5_03175 [acrA], OPIT5_07430 [acrA], OPIT5_18650 [acrA], OPIT5_18680 [acrA]) binds OPIT5_01690 [acrB] group (OPIT5_01690 [acrB], OPIT5_03185 [acrB], OPIT5_07435 [acrB], OPIT5_18655 [acrB], OPIT5_18685 [acrB]).
* The complex of OPIT5_01695 [acrA] group + OPIT5_01690 [acrB] group binds OPIT5_18095 [tolC]/OPIT5_18660 [tolC].
* OPIT5_09425 [lpxA] activates KDO2-lipid A.

[Genes]
* OPIT5_12655: molecular chaperone Hsp90 [K07640; EC 2.7.13.3]
* OPIT5_27960: cell wall hydrolase [K01448; EC 3.5.1.28]
* OPIT5_01170: trypsin [K04771; EC 3.4.21.107]
* OPIT5_17990: peptidase S1 [K04771; EC 3.4.21.107]
* OPIT5_23520: signal protein PDZ [K04771; EC 3.4.21.107]
* OPIT5_30145: protease Do [K04771; EC 3.4.21.107]
* OPIT5_01695: acriflavin resistance protein [K03585]
* OPIT5_03175: RND transporter [K03585]
* OPIT5_07430: hemolysin D [K03585]
* OPIT5_18650: RND transporter [K03585]
* OPIT5_18680: hemolysin D [K03585]
* OPIT5_01690: acriflavin resistance protein [K18138]
* OPIT5_03185: multidrug transporter [K18138]
* OPIT5_07435: multidrug transporter [K18138]
* OPIT5_18655: acriflavine resistance protein B [K18138]
* OPIT5_18685: multidrug transporter [K18138]
* OPIT5_18095: transporter [K12340]
* OPIT5_18660: transporter [K12340]
* OPIT5_09425: UDP-N-acetylglucosamine acyltransferase [K00677; EC 2.3.1.129]
